Organism: Oryza sativa Japonica Group
Source: MapMan bin assignment (MapMan store resource 541)

Component (2):
LOC4326837, LOC4337877

Component YIP4 (2):
- LOC4338906 (protein YIP4b)
- LOC4325047 (protein YIP4b)

Component YIP5 (1):
- LOC4327734 (uncharacterized LOC4327734)

MapMan bin: Vesicle trafficking > exocytic trafficking > secretory vesicle trafficking > ECHIDNA-YIP trafficking complex
Identifier: 22.4.3.2
Parent bin: Vesicle trafficking > exocytic trafficking > secretory vesicle trafficking
Child terms with annotated genes: Vesicle trafficking > exocytic trafficking > secretory vesicle trafficking > ECHIDNA-YIP trafficking complex > component ECHIDNA (2); Vesicle trafficking > exocytic trafficking > secretory vesicle trafficking > ECHIDNA-YIP trafficking complex > component YIP4 (2); Vesicle trafficking > exocytic trafficking > secretory vesicle trafficking > ECHIDNA-YIP trafficking complex > component YIP5 (1)
